EIF5A hypusination in Akanthomyces lecanii

Class: Protein modification. Proteins placed by automatic annotation (unreviewed entries).

Member: deoxyhypusine monooxygenase (EC 1.14.99.29). Genes: LIA1 (LLEC1_00359, A0A179IGE2)
  [eIF5A protein]-deoxyhypusine + AH2 + O2 = [eIF5A protein]-hypusine + A + H2O [RHEA:14101]
